superpathway of rosmarinic acid biosynthesis

Organism: Oryza glaberrima
Source: OglaberrimaCyc enzyme list, placed on PMN pathways by enzyme name (computationally predicted pathway/genome database)

Reactions in order:
[rosmarinic acid biosynthesis II]
1. 5,6,7,8-tetrahydrobiopterin + L-tyrosine + dioxygen => L-dopa + 4a-hydroxy-L-erythro-5,6,7,8-tetrahydrobiopterin (EC 1.14.16.2; TYROSINE-3-MONOOXYGENASE-RXN)
   no enzyme is linked to this step in the database
2. L-dopa + 2-oxoglutarate <=> 3-(3,4-dihydroxyphenyl)pyruvate + L-glutamate (EC 2.6.1.49; 2.6.1.49-RXN)
   no enzyme is linked to this step in the database
3. 3-(3,4-dihydroxyphenyl)pyruvate + NAD(P)H + H+ => (R)-3-(3,4-dihydroxyphenyl)lactate + NAD(P)+ (EC 1.1.1.237; RXN-7632)
   enzyme: hydroxyphenyllactate dehydrogenase, encoded by ORGLA01G0072900
4. (R)-3-(3,4-dihydroxyphenyl)lactate + (E)-caffeoyl-CoA => rosmarinate + coenzyme A (EC 2.3.1.140; RXN-7633)
   enzyme: rosmarinic acid synthase, encoded by ORGLA08G0221700
[rosmarinic acid biosynthesis I]
5. L-phenylalanine => trans-cinnamate + ammonium (EC 4.3.1.25, 4.3.1.24; PHENYLALANINE-AMMONIA-LYASE-RXN)
   enzyme: phenylalanine ammonia-lyase, encoded by ORGLA04G0159500, ORGLA04G0159700, ORGLA12G0122600, ORGLA02G0214200, ORGLA02G0214300, ORGLA02G0214400, ORGLA02G0214500, ORGLA05G0149600
6. H+ + trans-cinnamate + dioxygen + NADPH => H2O + NADP+ + 4-coumarate (EC 1.14.13.11; TRANS-CINNAMATE-4-MONOOXYGENASE-RXN)
   enzyme: cinnamate 4-hydroxylase, encoded by ORGLA02G0140700, ORGLA02G0140800, ORGLA01G0291500, ORGLA05G0099000
7. 4-coumarate + coenzyme A + ATP => (E)-4-coumaroyl-CoA + AMP + diphosphate (EC 6.2.1.12; 4-COUMARATE--COA-LIGASE-RXN)
   enzyme: 4-coumarate--CoA ligase, encoded by ORGLA09G0153900, ORGLA08G0145000, ORGLA08G0065300, ORGLA03G0038200, ORGLA03G0021700, ORGLA06G0195400, ORGLA02G0054100
8. (R+)-3-(4-hydroxyphenyl)lactate + (E)-4-coumaroyl-CoA => 4-coumaroyl-4'-hydroxyphenyllactate + coenzyme A (EC 2.3.1.-; RXN-7626)
   no enzyme is linked to this step in the database
9. 4-coumaroyl-4'-hydroxyphenyllactate + a reduced [NADPH-hemoprotein reductase] + dioxygen => 4-coumaroyl-3',4'-dihydroxyphenyllactate + an oxidized [NADPH-hemoprotein reductase] + H2O (EC 1.14.14.-; RXN-7630)
   no enzyme is linked to this step in the database
10. 4-coumaroyl-3',4'-dihydroxyphenyllactate + a reduced [NADPH-hemoprotein reductase] + dioxygen => rosmarinate + an oxidized [NADPH-hemoprotein reductase] + H2O (EC 1.14.14.-; RXN-7631)
   no enzyme is linked to this step in the database
11. 4-coumaroyl-4'-hydroxyphenyllactate + a reduced [NADPH-hemoprotein reductase] + dioxygen => caffeoyl-4'-hydroxyphenyllactate + an oxidized [NADPH-hemoprotein reductase] + H2O (EC 1.14.14.-; RXN-7628)
   no enzyme is linked to this step in the database
   follows step 8
12. caffeoyl-4'-hydroxyphenyllactate + a reduced [NADPH-hemoprotein reductase] + dioxygen => rosmarinate + an oxidized [NADPH-hemoprotein reductase] + H2O (EC 1.14.14.-; RXN-7629)
   no enzyme is linked to this step in the database
13. L-tyrosine + 2-oxoglutarate <=> 3-(4-hydroxyphenyl)pyruvate + L-glutamate (EC 2.6.1.1, 2.6.1.57, 2.6.1.5, 2.6.1.27; TYROSINE-AMINOTRANSFERASE-RXN)
   enzyme: tyrosine aminotransferase, encoded by ORGLA01G0046600, ORGLA02G0119300
14. 3-(4-hydroxyphenyl)pyruvate + NAD(P)H + H+ => (R+)-3-(4-hydroxyphenyl)lactate + NAD(P)+ (EC 1.1.1.237; 1.1.1.222-RXN)
   enzyme: (R+)-3-(4-hydroxyphenyl)lactate:NADP+ oxidoreductase, encoded by ORGLA01G0072900

Genes (23): ORGLA01G0072900, ORGLA08G0221700, ORGLA04G0159500, ORGLA04G0159700, ORGLA12G0122600, ORGLA02G0214200, ORGLA02G0214300, ORGLA02G0214400, ORGLA02G0214500, ORGLA05G0149600, ORGLA02G0140700, ORGLA02G0140800, ORGLA01G0291500, ORGLA05G0099000, ORGLA09G0153900, ORGLA08G0145000, ORGLA08G0065300, ORGLA03G0038200, ORGLA03G0021700, ORGLA06G0195400, ORGLA02G0054100, ORGLA01G0046600, ORGLA02G0119300

Identifier: PWY-5071
Pathway class: Cinnamate Biosynthesis
Sub-pathways: rosmarinic acid biosynthesis II; rosmarinic acid biosynthesis I
Linked pathways: L-tyrosine -> L-tyrosine biosynthesis II
Expected taxonomic range: Tracheophyta
Expected taxonomic range: Tracheophyta
References: PMID 12482446, 12721853, 11943155, 5484678, 15284489, 16133208, 7948897

Summary (from the reference record of this pathway):
General background: This superpathway illustrates the metabolic steps of the rosmarinic acid biosynthesis. Rosmarinic acid (RA) is an ester of caffeic acid and 3,4-dihydrophenyllactic acid and is widely spread in species of the Lamiaceae and Boraginaceae [PMID 12482446] but also occurs in lower plants such as ferns and hornworts [PMID 12721853]. Beside rosmarinic acid its 3'-O-β-glucoside (rosmarinic acid 3'-O-β-glucoside) has been identified in the hornwort Anthoceros agrestis [PMID 16133208] accumulating up to 1% of the cell dry weight. Other rosmarinic acid derivatives of biological importance are lithospermic acid, a conjugate of rosmarinic acid and caffeic acid, and lithospermic acid B a dimer of rosmarinic acid [PMID 12482446]. The biosynthesis of rosmarinic acid has been extensively studied for two reasons. Rosmarinic acid has been shown to be a useful compound with regard to medicine virtue and as food additive. In addition, RA is considered as a preformed, constitutively accumulated compound involved in the defense against microbes. The other reason was the challenge to unravel the interesting biosynthesis consisting of two parallel biosynthetic pathways that have to be regulated in a coordinated manner [PMID 11943155]. About the pathway: RA biosynthesis has been first investigated in Mentha arvense and Mentha piperita [PMID 5484678] confirming the involvement of two parallel pathways for the making of rosmarinic acid. The metabolic origin for the formation of the two crucial compounds coumaroyl-CoA and 4-hydroxyphenyllactate was identified as L-phenylalanine and L-tyrosine, respectively. The most experimental support for the RA biosynthesis has been obtained from species of the Lamiaceae family (Coleus blumei, Anchusa officinalis) elucidating the detailed enzymatic steps resulting in the formation of RA (rosmarinic acid biosynthesis I) [PMID 12482446]. Coumaroyl-CoA is one of the essential components being used for the assembly of rosmarinic acid. It is derived from L-phenylalanine in three well characterized enzymatic steps in plants catalyzed by L-phenylalanine-ammonia-lyase (PAL), cinnamic acid 4-hydroxylase (C4H) and 4-coumaric acid-CoA ligase (4CL) (compare phenylpropanoid biosynthesis, initial reactions). The other metabolic branch contributing to the biosynthesis of RA originates from L-tyrosine resulting in the formation of 4-hydroxyphenyllactate (4HPL). The two moieties of the parallel pathways are connected by rosmarinic acid synthase (RAS) catalyzing a transesterification reaction. The RAS accepted caffeoyl-CoA and 3,4-dihydroxyphenyllactic acid (DHPL) resulting in the formation of rosmarinic acid. It should be noted that only the R(+)-stereoisomer of 3,4-dihydroxyphenyllactic acid is accepted by the RAS. On the other side 4-coumaroyl-CoA and either DHPL or its monohydroxylated isomer, 4-hydroxyphenyllactic acid (pHPL) was converted to their corresponding coumaroyl-hydroxyphenyllactates. The enzymatic capability of RAS and the precedent enzyme hydroxypuruvate reductase [PMID 15284489] to accept different substrates (mono- or dihydroxylated forms of phenyllactates/phenylacetates) prompted the proposition for a potential second biosynthetic route for RA (rosmarinic acid biosynthesis II). The enzyme catalyzing the entry step into this potential pathway is tyrosine hydroxylase (EC 1.14.16.2) and has been purified from Portulaca grandiflora. The formation of L-3,4-dihydroxyphenylalanine (DOPA) can also be accomplished by the action of polyphenol oxidases (EC 1.10.3.1) (e.g. [PMID 7948897]). It is not known precisely at what stage or order in the rosmarinic acid biosynthesis the two hydroxygroups in the 3- and 3'-position of the phenolic rings of 4-coumaroyl-4'-hydroxyphenyllactate are introduced. These two last steps are catalyzed by two separate cytochrome P450 dependent monooxygenases introducing hydroxyl groups to the 3- and 3'-position of 4-coumaroyl-4'-hydroxyphenyllactate [PMID 11943155]. Whereas the 3-hydroxylation of this hydroxycinnamic acid ester has been established the 3'-hydroxylation has yet to be fully characterized.
